Organism: Glycine max
Source: MapMan bin assignment (MapMan store resource 533)

Genes assigned to this bin (2):
- LOC100790069 (electron transfer flavoprotein subunit beta, mitochondrial)
- LOC100806085 (electron transfer flavoprotein subunit beta, mitochondrial)

MapMan bin: Amino acid metabolism > amino acid degradation > branched-chain amino acids > acyl-CoA dehydrogenase oxidation > ETF electron transfer flavoprotein heterodimer > subunit beta
Identifier: 4.6.7.8.1.2
Parent bin: Amino acid metabolism > amino acid degradation > branched-chain amino acids > acyl-CoA dehydrogenase oxidation > ETF electron transfer flavoprotein heterodimer
